Pathway: Vitamin B6 metabolism - Paenibacillus tritici
KEGG pathway ptri00750
Organism: Paenibacillus tritici (Prokaryotes > Bacteria > Bacilli > Paenibacillus)
Genes are placed on KEGG's reference pathway by orthology. The organism may not use every step.
Class: Metabolism > Metabolism of cofactors and vitamins

Reactions
2-Oxo-3-hydroxy-4-phosphobutanoate <=> O-Phospho-4-hydroxy-L-threonine. O-Phospho-4-hydroxy-L-threonine + 2-Oxoglutarate <=> 2-Oxo-3-hydroxy-4-phosphobutanoate + L-Glutamate (R05085, EC 2.6.1.52). Catalysed by phosphoserine aminotransferase: serC (KDC22_09075).
D-Ribose 5-phosphate + D-Glyceraldehyde 3-phosphate + L-Glutamine => Pyridoxal phosphate. D-Ribose 5-phosphate + D-Glyceraldehyde 3-phosphate + L-Glutamine <=> Pyridoxal phosphate + L-Glutamate + 3 H2O + Orthophosphate (R10089, EC 4.3.3.6). Catalysed by pyridoxal 5'-phosphate synthase pdxS subunit: pdxS (KDC22_00405); pyridoxal 5'-phosphate synthase pdxT subunit: pdxT (KDC22_00410).
O-Phospho-4-hydroxy-L-threonine => 4-Hydroxy-L-threonine. O-Phospho-4-hydroxy-L-threonine + H2O <=> 4-Hydroxy-L-threonine + Orthophosphate (R05086, EC 4.2.3.1). Catalysed by threonine synthase: KDC22_04360.
Pyridoxal => Pyridoxal phosphate. ATP + Pyridoxal <=> ADP + Pyridoxal phosphate (R00174, EC 2.7.1.35). Catalysed by pyridoxine kinase: thiD (KDC22_12700).
Pyridoxine => Pyridoxine phosphate. ATP + Pyridoxine <=> ADP + Pyridoxine phosphate (R01909, EC 2.7.1.35). Catalysed by pyridoxine kinase: thiD.
Pyridoxamine => Pyridoxamine phosphate. ATP + Pyridoxamine <=> ADP + Pyridoxamine phosphate (R02493, EC 2.7.1.35). Catalysed by pyridoxine kinase: thiD.

Modules complete in this genome
Pyridoxal phosphate biosynthesis, R5P + glyceraldehyde-3P + glutamine => pyridoxal-P (M00916)
